# LOC106328381 targets

Organism: Brassica oleracea
Source: PlantRegMap
Method: promoter motif matches that lie in conserved elements or pass the FunTFBS conservation filter

Targets with a functional binding site (FunTFBS) (23):
LOC106296726, LOC106298491, LOC106299393, LOC106306594, LOC106308015, LOC106309541, LOC106310309, LOC106312114, LOC106312735, LOC106313087, LOC106313772, LOC106313987, LOC106319271, LOC106319953, LOC106320697, LOC106323901, LOC106325684, LOC106327505, LOC106334650, LOC106338365, LOC106339940, LOC106341350, LOC106342979

Targets with a motif in a conserved element (175):
LOC106301888, LOC106342848, LOC106341321, LOC106318898, LOC106327177, LOC106297005, LOC106293659, LOC106308010, LOC106301310, LOC106309685, LOC106300213, LOC106338774, LOC106308935, LOC106326717, LOC106311566, LOC106334279, LOC106318027, LOC106294655, LOC106328978, LOC106340287, LOC106295685, TRNAR-UCU, LOC106296290, LOC106311368, LOC106335370,
LOC106333597, LOC106292770, LOC106304023, LOC106299646, LOC106319053, LOC106318029, LOC106331441, LOC106341019, LOC106296110, LOC106296471, LOC106292482, LOC106320403, LOC106328486, LOC106307206, LOC106319340, TRNAE-CUC, LOC106311607, LOC106308155, LOC106341581, LOC106317800, LOC106335857, LOC106328466, LOC106299142, LOC106311020, LOC106306786,
LOC106300629, TRNAR-CCG, LOC106337501, LOC106339377, LOC106339835, LOC106300578, LOC106307003, LOC106301764, TRNAT-UGU, LOC106317901, LOC106294502, LOC106317905, LOC106318017, LOC106338263, LOC106292584, TRNAG-GCC, LOC106295577, LOC106312330, LOC106328239, LOC106307639, LOC106301591, LOC106342599, LOC106319765, LOC106301015, LOC106317738,
LOC106329552, LOC106295745, LOC106324795, LOC106333639, LOC106319599, LOC106312396, LOC106334282, LOC106309354, LOC106342951, LOC106297658, LOC106300687, LOC106295774, LOC106294564, LOC106322751, LOC106299905, LOC106294657, LOC106313966, LOC106320048, LOC106312144, LOC106305839, LOC106337536, LOC106311657, LOC106295384, LOC106306875, LOC106313255,
LOC106312335, LOC106334555, LOC106314715, LOC106318386, LOC106307847, LOC106319092, LOC106332775, LOC106341712, LOC106342819, LOC106343947, LOC106306585, LOC106303585, LOC106317423, LOC106329084, LOC106335307, LOC106311906, LOC106327179, LOC106317875, LOC106335373, LOC106315603, LOC106319036, TRNAR-ACG, LOC106317801, LOC106300455, LOC106312635,
LOC106332464, LOC106328732, LOC106295382, LOC106318383, LOC106295527, LOC106301745, LOC106327750, LOC106300586, TRNAR-UCG, LOC106309648, LOC106321209, LOC106301581, LOC106335785, LOC106296385, LOC106319142, LOC106335348, LOC106338922, LOC106318451, LOC106312407, LOC106315451, LOC106340672, LOC106319244, LOC106296040, LOC106323575, LOC106307985,
LOC106301864, LOC106332144, LOC106312612, LOC106324869, LOC106315657, LOC106297069, LOC106309200, LOC106324948, LOC106339702, LOC106297969, LOC106309913, LOC106298478, LOC106326235, LOC106327394, LOC106311485, LOC106327963, LOC106305415, LOC106309740, LOC106309551, LOC106313723, LOC106343180, TRNAV-CAC, LOC106327334, LOC106318563, LOC106331430

Product: transcription factor DIVARICATA-like
